Serine biosynthesis in Psychromonas ingrahamii 37

Genome GCF_000015285.1 (Gammaproteobacteria); 4 of 4 orthologous groups present.

- SerA, Phosphoglycerate dehydrogenase (COG0111; EC 1.1.1.95): PING_RS03175 (WP_011769013.1, 409 aa), PING_RS10340 (WP_011770319.1, 383 aa), PING_RS11025 (WP_011770437.1, 313 aa)
- SerC, Phosphoserine aminotransferase (COG1932; EC 2.6.1.52): PING_RS02670 (WP_011768922.1, 374 aa), PING_RS05910 (WP_011769516.1, 362 aa)
- SerB, Phosphoserine phosphatase (COG0560; EC 3.1.3.3): PING_RS06715 (WP_011769663.1, 202 aa), PING_RS12615 (WP_041766476.1, 347 aa), PING_RS16280 (WP_011771403.1, 252 aa)
- GlyA, Glycine/serine hydroxymethyltransferase (COG0112; EC 2.1.2.1): PING_RS07590 (WP_011769815.1, 421 aa)
